3,4-dihydroxybenzoate biosynthesis in Hemisphaericaspora subhashii

Class: Aromatic compound metabolism. Proteins placed by automatic annotation (unreviewed entries).

Sub-pathway: 3,4-dihydroxybenzoate from 3-dehydroquinate
Step 1 of 2: 3-dehydroquinate dehydratase (EC 4.2.1.10). Genes: DQD1 (J8A68_003631, A0A8J5QLM8)
  3-dehydroquinate = 3-dehydroshikimate + H2O [RHEA:21096]
